Phospholipid metabolism in Phenylobacterium parvum

Class: Lipid metabolism. Proteins placed by automatic annotation (unreviewed entries).

Member: acyl phosphate:glycerol-3-phosphate acyltransferase (EC 2.3.1.275). Genes: plsY (HYN04_05170, A0A2Z3I1A0)
  an acyl phosphate + sn-glycerol 3-phosphate = a 1-acyl-sn-glycero-3-phosphate + phosphate [RHEA:34075]
Member: phosphate acyltransferase (EC 2.3.1.274). Genes: plsX (HYN04_06290, A0A2Z3I0X6)
  a fatty acyl-[ACP] + phosphate = an acyl phosphate + holo-[ACP] [RHEA:42292]
